Glioma - Phyllostomus discolor (pale spear-nosed bat)
KEGG pathway pdic05214
Organism: Phyllostomus discolor (pale spear-nosed bat) (Eukaryotes > Animals > Mammals > Chiroptera)
Projected from a reference pathway through KEGG orthologs, so not all of it need apply to this organism.
Class: Human Diseases > Cancer: specific types

Gliomas are the most common of the primary brain tumors and account for more than 40% of all central nervous system neoplasms. Gliomas include tumours that are composed predominantly of astrocytes (astrocytomas), oligodendrocytes (oligodendrogliomas), mixtures of various glial cells (for example,oligoastrocytomas) and ependymal cells (ependymomas). The most malignant form of infiltrating astrocytoma - glioblastoma multiforme (GBM) - is one of the most aggressive human cancers. GBM may develop de novo (primary glioblastoma) or by progression from low-grade or anaplastic astrocytoma (secondary glioblastoma). Primary glioblastomas develop in older patients and typically show genetic alterations (EGFR amplification, p16/INK4a deletion, and PTEN mutations) at frequencies of 24-34%. Secondary glioblastomas develop in younger patients and frequently show overexpression of PDGF and CDK4 as well as p53 mutations (65%) and loss of Rb playing major roles in such transformations. Loss of PTEN has been implicated in both pathways, although it is much more common in the pathogenesis of primary GBM.

Interactions and regulation (reference wiring, genes placed by orthology)
  Key: -> activation, -| inhibition, => induced expression, =| repressed expression, --- binding, -+- dissociation, ..> indirect effect, -/- lost interaction, ... state change.
  EGF -> EGFR
  EGFR -> PLCG1/PLCG2; SHC1 group (SHC1, SHC2, SHC3, SHC4) (phosphorylation)
  EGFR -> PIK3CA group (PIK3CA, PIK3CD, PIK3CB, PIK3R3, PIK3R1, PIK3R2)
  PLCG1/PLCG2 -> D-myo-Inositol 1,4,5-trisphosphate; Diacylglycerol
  Diacylglycerol -> PRKCA/PRKCB/PRKCG
  PRKCA/PRKCB/PRKCG -> HRAS/KRAS/NRAS (indirect effect)
  HRAS/KRAS/NRAS -> BRAF/RAF1/ARAF; PIK3CA group
  PIK3CA group -> Phosphatidylinositol-3,4,5-trisphosphate
  Phosphatidylinositol-3,4,5-trisphosphate -> AKT1/AKT2/AKT3
  AKT1/AKT2/AKT3 -> MTOR (phosphorylation)
  BRAF/RAF1/ARAF -> MAP2K1/MAP2K2 (phosphorylation)
  MAP2K1/MAP2K2 -> MAPK3/MAPK1 (phosphorylation)
  SHC1 group -> GRB2
  GRB2 -> SOS2/SOS1
  SOS2/SOS1 -> HRAS/KRAS/NRAS
  TGFA -> EGFR
  PDGFA/PDGFB -> PDGFRA/PDGFRB
  PDGFRA/PDGFRB -> PLCG1/PLCG2; SHC1 group (phosphorylation)
  PDGFRA/PDGFRB -> PIK3CA group
  IGF1 -> IGF1R
  IGF1R -> PLCG1/PLCG2; SHC1 group (phosphorylation)
  IGF1R -> PIK3CA group
  Calcium cation -> CALM1 group (CALM1, CALML4, CALML6, CALM2, CALM3, 114492868 [CALM], 114493421 [CALM], 114497344 [CALM], 114501791 [CALM], 114511912 [CALM], 114513363 [CALM]); PRKCA/PRKCB/PRKCG
  CALM1 group -> CAMK1D group (CAMK1D, CAMK1, CAMK1G, CAMK2B, CAMK2G, CAMK2D, CAMK2A, CAMK4)
  CAMK1D group -> HRAS/KRAS/NRAS (indirect effect)
  MDM2 -| TP53
  TP53 => CDKN1A
  CDKN1A -| the complex of CCND1 + CDK4/CDK6
  the complex of CCND1 + CDK4/CDK6 phosphorylates RB1
  RB1 -+- E2F1/E2F2/E2F3
  PTEN -/- Phosphatidylinositol-3,4,5-trisphosphate
  D-myo-Inositol 1,4,5-trisphosphate -> PLCG1/PLCG2
  TP53 -/- CDKN1A; GADD45A/GADD45B/GADD45G; BAX; BAK1; DDB2; POLK
  the complex of CCND1 + CDK4/CDK6 phosphorylates RB1

Genes
  PIK3CA (114490993): LOW QUALITY PROTEIN: phosphatidylinositol 4,5-bisphosphate 3-kinase catalytic subunit alpha isoform [K00922; EC 2.7.1.153]
  PIK3CD (114497407): phosphatidylinositol 4,5-bisphosphate 3-kinase catalytic subunit delta isoform isoform X1 [K00922; EC 2.7.1.153]
  PIK3CB (114501452): phosphatidylinositol 4,5-bisphosphate 3-kinase catalytic subunit beta isoform isoform X1 [K00922; EC 2.7.1.153]
  PTEN (114497080): phosphatidylinositol 3,4,5-trisphosphate 3-phosphatase and dual-specificity protein phosphatase PTEN [K01110; EC 3.1.3.16, 3.1.3.48, 3.1.3.67]
  PLCG1 (114506303): LOW QUALITY PROTEIN: 1-phosphatidylinositol 4,5-bisphosphate phosphodiesterase gamma-1 [K01116; EC 3.1.4.11]
  CDK4 (114512697): cyclin-dependent kinase 4 [K02089; EC 2.7.11.22]
  CDK6 (114507954): cyclin-dependent kinase 6 [K02091; EC 2.7.11.22]
  BAX (114510992): apoptosis regulator BAX isoform X1 [K02159]
  CALM1 (114492575): calmodulin-1 isoform X2 [K02183]
  114492868: calmodulin-like protein 3 [K02183]
  CALML4 (114492882): calmodulin-like protein 4 isoform X5 [K02183]
  114493421: calmodulin-like [K02183]
  CALML6 (114496832): calmodulin-like protein 6 isoform X1 [K02183]
  114497344: calmodulin-1-like [K02183]
  CALM2 (114499227): calmodulin-2 [K02183]
  114501791: calmodulin-alpha-like [K02183]
  CALM3 (114511152): calmodulin-3 [K02183]
  114511912: calmodulin-1-like [K02183]
  114513363: calmodulin-1-like [K02183]
  PIK3R3 (114496100): phosphatidylinositol 3-kinase regulatory subunit gamma isoform X1 [K02649]
  PIK3R1 (114501063): phosphatidylinositol 3-kinase regulatory subunit alpha isoform X1 [K02649]
  PIK3R2 (114502559): phosphatidylinositol 3-kinase regulatory subunit beta [K02649]
  PRKCA (114502829): protein kinase C alpha type [K02677; EC 2.7.11.13]
  HRAS (114499504): GTPase HRas isoform X2 [K02833]
  SOS2 (114493440): LOW QUALITY PROTEIN: son of sevenless homolog 2 [K03099]
  SOS1 (114499241): son of sevenless homolog 1 isoform X1 [K03099]
  POLK (114505934): DNA polymerase kappa isoform X1 [K03511; EC 2.7.7.7]
  EGF (114492590): pro-epidermal growth factor isoform X1 [K04357]
  PDGFA (114510403): platelet-derived growth factor subunit A isoform X2 [K04359]
  EGFR (114507607): epidermal growth factor receptor [K04361; EC 2.7.10.1]
  PDGFRA (114493180): platelet-derived growth factor receptor alpha isoform X2 [K04363; EC 2.7.10.1]
  GRB2 (114503433): growth factor receptor-bound protein 2 [K04364]
  BRAF (114507230): serine/threonine-protein kinase B-raf isoform X2 [K04365; EC 2.7.11.1]
  RAF1 (114501905): RAF proto-oncogene serine/threonine-protein kinase [K04366; EC 2.7.11.1]
  MAP2K1 (114491735): dual specificity mitogen-activated protein kinase kinase 1 isoform X1 [K04368; EC 2.7.12.2]
  MAP2K2 (114503388): dual specificity mitogen-activated protein kinase kinase 2 [K04369; EC 2.7.12.2]
  MAPK3 (114496946): mitogen-activated protein kinase 3 [K04371; EC 2.7.11.24]
  MAPK1 (114510156): mitogen-activated protein kinase 1 [K04371; EC 2.7.11.24]
  GADD45A (114497596): growth arrest and DNA damage-inducible protein GADD45 alpha [K04402]
  GADD45B (114504094): growth arrest and DNA damage-inducible protein GADD45 beta [K04402]
  GADD45G (114512579): growth arrest and DNA damage-inducible protein GADD45 gamma [K04402]
  TP53 (114515376): cellular tumor antigen p53 isoform X1 [K04451]
  AKT1 (114492688): RAC-alpha serine/threonine-protein kinase [K04456; EC 2.7.11.1]
  AKT2 (114510957): RAC-beta serine/threonine-protein kinase [K04456; EC 2.7.11.1]
  AKT3 (114512350): RAC-gamma serine/threonine-protein kinase [K04456; EC 2.7.11.1]
  CCND1 (114500683): G1/S-specific cyclin-D1 [K04503]
  CAMK2B (114490227): calcium/calmodulin-dependent protein kinase type II subunit beta isoform X1 [K04515; EC 2.7.11.17]
  CAMK2G (114497712): calcium/calmodulin-dependent protein kinase type II subunit gamma isoform X1 [K04515; EC 2.7.11.17]
  CAMK2D (114502936): calcium/calmodulin-dependent protein kinase type II subunit delta isoform X3 [K04515; EC 2.7.11.17]
  CAMK2A (114509628): calcium/calmodulin-dependent protein kinase type II subunit alpha isoform X1 [K04515; EC 2.7.11.17]
  IGF1R (114488551): insulin-like growth factor 1 receptor isoform X2 [K05087; EC 2.7.10.1]
  PDGFRB (114509632): platelet-derived growth factor receptor beta isoform X1 [K05089; EC 2.7.10.1]
  IGF1 (114513472): insulin-like growth factor I isoform X1 [K05459]
  PLCG2 (114488244): 1-phosphatidylinositol 4,5-bisphosphate phosphodiesterase gamma-2 isoform X2 [K05859; EC 3.1.4.11]
  CAMK4 (114511230): calcium/calmodulin-dependent protein kinase type IV [K05869; EC 2.7.11.17]
  SHC1 (114488773): SHC-transforming protein 1 isoform X2 [K06279]
  RB1 (114508470): LOW QUALITY PROTEIN: retinoblastoma-associated protein [K06618]
  E2F3 (114496340): transcription factor E2F3 isoform X1 [K06620]
  CDKN1A (114494317): cyclin-dependent kinase inhibitor 1 [K06625]
  MDM2 (114513642): E3 ubiquitin-protein ligase Mdm2 isoform X1 [K06643; EC 2.3.2.27]
  MTOR (114496034): serine/threonine-protein kinase mTOR [K07203; EC 2.7.11.1]
  KRAS (114512682): GTPase KRas isoform X1 [K07827]
  NRAS (114489186): GTPase NRas [K07828]
  TGFA (114498679): protransforming growth factor alpha [K08774]
  CAMK1D (114492449): calcium/calmodulin-dependent protein kinase type 1D [K08794; EC 2.7.11.17]
  CAMK1 (114501548): calcium/calmodulin-dependent protein kinase type 1 isoform X4 [K08794; EC 2.7.11.17]
  CAMK1G (114511905): calcium/calmodulin-dependent protein kinase type 1G isoform X4 [K08794; EC 2.7.11.17]
  ARAF (114504860): serine/threonine-protein kinase A-Raf isoform X1 [K08845; EC 2.7.11.1]
  E2F2 (114496714): transcription factor E2F2 [K09389]
  DDB2 (114499000): DNA damage-binding protein 2 isoform X1 [K10140]
  BAK1 (114494928): LOW QUALITY PROTEIN: bcl-2 homologous antagonist/killer [K14021]
  PDGFB (114514158): platelet-derived growth factor subunit B isoform X2 [K17386]
  SHC2 (114504166): SHC-transforming protein 2 [K17447]
  SHC3 (114512532): SHC-transforming protein 3 [K17448]
  SHC4 (114492960): LOW QUALITY PROTEIN: SHC-transforming protein 4 [K17449]
  E2F1 (114506109): transcription factor E2F1 [K17454]
  PRKCB (114494685): LOW QUALITY PROTEIN: protein kinase C beta type [K19662; EC 2.7.11.13]
  PRKCG (114511158): protein kinase C gamma type [K19663; EC 2.7.11.13]
